Pathway: O-Antigen nucleotide sugar biosynthesis - Anatilimnocola aggregata
KEGG pathway aagg00541
Organism: Anatilimnocola aggregata (Prokaryotes > Bacteria > Planctomycetota > Anatilimnocola)
Projected from a reference pathway through KEGG orthologs, so not all of it need apply to this organism.
Class: Metabolism > Glycan biosynthesis and metabolism

CMP-KDO biosynthesis, ribulose-5P => CMP-KDO (module M00063, complete in this genome):
1) D-Ribulose 5-phosphate <=> D-Arabinose 5-phosphate. D-Arabinose 5-phosphate <=> D-Ribulose 5-phosphate (R01530, EC 5.3.1.13). Catalysed by arabinose-5-phosphate isomerase: gutQ (ETAA8_60150).
2) D-Arabinose 5-phosphate => 3-Deoxy-D-manno-octulosonate 8-phosphate. 3-Deoxy-D-manno-octulosonate 8-phosphate + Orthophosphate <=> Phosphoenolpyruvate + D-Arabinose 5-phosphate + H2O (R03254, EC 2.5.1.55). Catalysed by 2-dehydro-3-deoxyphosphooctonate aldolase (KDO 8-P synthase): kdsA (ETAA8_35170).
3) 3-Deoxy-D-manno-octulosonate 8-phosphate => 3-Deoxy-D-manno-octulosonate. 3-Deoxy-D-manno-octulosonate 8-phosphate + H2O <=> 3-Deoxy-D-manno-octulosonate + Orthophosphate (R03350, EC 3.1.3.45). Catalysed by 3-deoxy-D-manno-octulosonate 8-phosphate phosphatase (KDO 8-P phosphatase): kdsC (ETAA8_60140).
4) 3-Deoxy-D-manno-octulosonate => CMP-3-deoxy-D-manno-octulosonate. CTP + 3-Deoxy-D-manno-octulosonate <=> Diphosphate + CMP-3-deoxy-D-manno-octulosonate (R03351, EC 2.7.7.38). Catalysed by 3-deoxy-manno-octulosonate cytidylyltransferase (CMP-KDO synthetase): kpsU (ETAA8_08000).

UDP-GalNAcA biosynthesis, UDP-GlcNAc => UDP-GalNAcA (module M01036, partly present):
1) UDP-N-acetyl-alpha-D-glucosamine => UDP-N-acetyl-2-amino-2-deoxy-D-glucuronate. UDP-N-acetyl-alpha-D-glucosamine + 2 NAD+ + H2O <=> UDP-N-acetyl-2-amino-2-deoxy-D-glucuronate + 2 NADH + 2 H+ (R00421, EC 1.1.1.136). Catalysed by UDP-N-acetyl-D-glucosamine dehydrogenase: wbpA (ETAA8_19870).
2) UDP-N-acetyl-2-amino-2-deoxy-D-glucuronate <=> UDP-N-acetyl-D-galactosaminuronic acid (R08706, EC 5.1.3.45). Catalysed by UDP-N-acetylglucosamine/UDP-N-acetyl-alpha-D-glucosaminouronate 4-epimerase: ETAA8_58570.
3) From the substrate of step 1: UDP-N-acetyl-alpha-D-glucosamine <=> UDP-N-acetyl-D-galactosamine (R00418, EC 5.1.3.7). Catalysed by UDP-N-acetylglucosamine/UDP-N-acetyl-alpha-D-glucosaminouronate 4-epimerase: ETAA8_58570.
4) UDP-N-acetyl-D-galactosamine => UDP-N-acetyl-D-galactosaminuronic acid. Reaction R06894. No gene is listed for this step.

GDP-DDmanHep biosynthesis, sedoheptulose-7P => GDP-DDmanHep (module M01028, partly present):
1) Sedoheptulose 7-phosphate <=> D-glycero-alpha-D-manno-Heptose 7-phosphate (R09769, EC 5.3.1.28). Catalysed by D-sedoheptulose 7-phosphate isomerase: gmhA1 (ETAA8_09780).
2) D-glycero-alpha-D-manno-Heptose 7-phosphate => D-glycero-alpha-D-manno-Heptose 1,7-bisphosphate. D-glycero-alpha-D-manno-Heptose 7-phosphate + ATP <=> D-glycero-alpha-D-manno-Heptose 1,7-bisphosphate + ADP (R09770, EC 2.7.1.168). Catalysed by D-glycero-alpha-D-manno-heptose-7-phosphate kinase: hddA (ETAA8_22160).
3) D-glycero-alpha-D-manno-Heptose 1,7-bisphosphate => D-glycero-alpha-D-manno-Heptose 1-phosphate. Reaction R09771. No gene is listed for this step.
4) D-glycero-alpha-D-manno-Heptose 1-phosphate => GDP-D-glycero-alpha-D-manno-heptose. Reaction R09772. No gene is listed for this step.

Further reactions:
  UDP-glucose => UDP-glucuronate. UDP-glucose + H2O + 2 NAD+ <=> UDP-glucuronate + 2 NADH + 2 H+ (R00286, EC 1.1.1.22). Catalysed by UDPglucose 6-dehydrogenase: tuaD (ETAA8_28170).
  Sedoheptulose 7-phosphate <=> D-glycero-beta-D-manno-Heptose 7-phosphate (R05645, EC 5.3.1.28). Catalysed by D-sedoheptulose 7-phosphate isomerase: gmhA1.
  UDP-N-acetyl-2-amino-2-deoxy-D-glucuronate => UDP-2-acetamido-2-deoxy-alpha-D-ribo-hex-3-uluronate. UDP-N-acetyl-2-amino-2-deoxy-D-glucuronate + NAD+ <=> UDP-2-acetamido-2-deoxy-alpha-D-ribo-hex-3-uluronate + NADH + H+ (R10140, EC 1.1.1.335). Catalysed by UDP-N-acetyl-2-amino-2-deoxyglucuronate dehydrogenase: afr_6 (ETAA8_64750).
  D-Mannose 1-phosphate <=> GDP-mannose. GTP + D-Mannose 1-phosphate <=> Diphosphate + GDP-mannose (R00885, EC 2.7.7.13). Catalysed by mannose-1-phosphate guanylyltransferase: manC (ETAA8_69830).
  N-Acetyl-alpha-D-glucosamine 1-phosphate => UDP-N-acetyl-alpha-D-glucosamine. UTP + N-Acetyl-alpha-D-glucosamine 1-phosphate <=> Diphosphate + UDP-N-acetyl-alpha-D-glucosamine (R00416, EC 2.7.7.23). Catalysed by UDP-N-acetylglucosamine/UDP-N-acetylgalactosamine diphosphorylase: ETAA8_69820; bifunctional UDP-N-acetylglucosamine pyrophosphorylase / glucosamine-1-phosphate N-acetyltransferase: glmU (ETAA8_14600).

Modules complete in this genome:
  CMP-KDO biosynthesis, ribulose-5P => CMP-KDO (M00063)
